EMBL GEMs Alteromonas lipolytica JW12: genome-scale metabolic model of Alteromonas lipolytica JW12
Built automatically with CarveMe from the RefSeq genome (Machado et al. 2018, PMID 30192979).

The model has 1848 reactions, 1329 metabolites and 958 genes. Metabolites by compartment: cytosol 938, periplasm 228, extracellular space 163.
The model file names no subsystems; reactions are grouped by the subsystem or pathway that their identifiers have in BiGG, VMH, KEGG or MetaCyc, so a group may be only a fragment of its pathway.

Subsystems (reactions, genes):
- Glycerophospholipid metabolism: 191, 21
- Exchange and demand reactions: 161, 0
- Transport, Inner Membrane: 135, 39
- Cofactor and Prosthetic Group Biosynthesis: 134, 133
- Cell Envelope Biosynthesis: 123, 52
- Alternate Carbon Metabolism: 103, 106
- Nucleotide Salvage Pathway: 92, 77
- Transport, Outer Membrane Porin: 68, 5
- Lipopolysaccharide Biosynthesis / Recycling: 58, 30
- Membrane Lipid Metabolism: 56, 33
- Transport: 53, 41
- Transport, extracellular: 32, 23
- Oxidative Phosphorylation: 31, 43
- Transport, Outer Membrane: 30, 14
- Inorganic Ion Transport and Metabolism: 30, 24
- Arginine and proline metabolism: 29, 34
- Murein Recycling: 26, 20
- Aromatic Compounds Degradation, Toluene Pathway: 24, 11
- Purine and Pyrimidine Biosynthesis: 24, 22
- Reactions with no subsystem: 22, 17
- Glycolysis / Gluconeogenesis: 22, 29
- Valine, leucine, and isoleucine metabolism: 21, 25
- Tyrosine, Tryptophan, and Phenylalanine Metabolism: 21, 21
- Methionine Metabolism: 20, 21
- Aromatic Compounds Degradation, B Ketoadipate pathway: 17, 14
- Threonine and Lysine Metabolism: 14, 17
- PHAs Metabolism: 14, 1
- Pyruvate metabolism: 13, 21
- Pentose phosphate pathway: 13, 15
- Folate Metabolism: 12, 16
- Murein Biosynthesis: 12, 6
- Cysteine Metabolism: 11, 25
- Citric Acid Cycle: 10, 17
- Histidine metabolism: 10, 10
- Glycine and Serine Metabolism: 9, 14
- Amino acids and related molecules: 8, 6
- Lysine metabolism: 8, 7
- Nitrogen metabolism: 7, 9
- Amino Acid Metabolism: 7, 6
- Alanine and Aspartate Metabolism: 7, 10
- Glutamate metabolism: 7, 8
- Anaplerotic Reactions: 7, 9
- 4 hydroxyphenylacetate catabolism: 6, 4
- Tyrosine metabolism: 6, 4
- Fatty Acid Metabolism: 6, 5
- Lipids: 5, 4
- Carbohydrates and related molecules: 5, 4
- Methylglyoxal Metabolism: 5, 10
- Aromatic Compound degradation: 5, 4
- Putative Transporters: 5, 2
- Valine, leucine and isoleucine degradation: 5, 2
- Xylan Metabolism: 4, 1
- NAD Metabolism: 4, 3
- Aromatic Acid Breakdown: 3, 2
- Fatty Acid Degradation: 3, 7
- Glycerolipid metabolism: 3, 5
- Other Amino Acid Metabolism: 3, 6
- Nucleotides: 3, 3
- Purine metabolism: 3, 1
- Fatty acid activation: 3, 4
- Fructose and mannose metabolism: 3, 2
- Glycine, serine, alanine, and threonine metabolism: 3, 2
- Vitamins and Cofactor Biosynthesis: 2, 2
- Propanoate metabolism: 2, 3
- Tryptophan metabolism: 2, 3
- Sulfur metabolism: 2, 3
- Glycine, serine and threonine metabolism: 2, 2
- Starch and sucrose metabolism: 2, 3
- Pyrimidine catabolism: 2, 1
- Riboflavin metabolism: 2, 3
- Energy Metabolism: 2, 3
- TCA cycle: 2, 3
- Galactose metabolism: 2, 1
- Glucan Metabolism: 2, 2
- Glyoxylate and dicarboxylate metabolism: 2, 4
- Glutathione metabolism: 2, 4
- Central Metabolism: 2, 5
- Laminarine Metabolism: 2, 2
- Biomass and maintenance functions: 2, 3
- Gluconeogenesis: 2, 2
- Respiration: 2, 2
- 1 2 Propanediol Catabolism: 1, 0
- Benzoate degradation: 1, 2
- Urea cycle and metabolism of amino groups: 1, 1
- Coenzymes and prosthetic groups: 1, 0
- IMP Biosynthesis: 1, 2
- Stickland Reaction: 1, 1
- Redox Metabolism: 1, 2
- Starch metabolism: 1, 1
- Alternate Carbon and Nitrogen source, Amines and Polyamines Metabolism: 1, 1
- Folate biosynthesis: 1, 1
- Tetrahydrobiopterin: 1, 0
- Methane metabolism: 1, 2
- Glycolysis: 1, 2
- Membrane Metabolism: 1, 0
- Glyoxylate Metabolism: 1, 1
- Glycogen Metabolism: 1, 1
- Calvin cycle/Pentose phosphate pathway: 1, 1
- Butanoate metabolism: 1, 3
- Terpenoid backbone biosynthesis: 1, 2
- Citrate cycle (TCA cycle): 1, 1
- Polyprenyl Metabolism: 1, 1
- Inositol Metabolism: 1, 0
- Respiratory chain: 1, 0
- Other: 1, 0
- Nitrite metabolism: 1, 1
- Arabinogalactan biosynthesis: 1, 0
- Homogentisate Pathway: 1, 1
- Secondary transporters: 1, 1
- Alanine, aspartate and glutamate metabolism: 1, 1
- Oxidoreduction of electron transfer metabolites: 1, 1
- SUCC transport: 1, 1
- SUC transport: 1, 0
- Lipopolysaccharide biosynthesis: 1, 1
- Cofactor and Prosthetic Group Metabolism: 1, 3
- Nucleotides and nucleic acids: 1, 1

Biomass reaction Biomass reaction: 0.000215957 10-Formyltetrahydrofolate + 0.497466 L-Alanine + 0.000215957 S-Adenosyl-L-methionine + 0.286451 L-Arginine + 0.233442 L-Asparagine + 0.233442 L-Aspartate + 52.4155 ATP + 0.00504062 Calcium + 0.00504062 Chloride + 0.000557809 Coenzyme A + 9.68419e-05 Co2+ + 0.129292 CTP + 0.000686609 Cu2+ + 0.0886878 L-Cysteine + 0.0253397 DATP + 0.0261638 DCTP + 0.0261638 DGTP + 0.0253397 DTTP + 0.000215957 Flavin adenine dinucleotide oxidized + 0.00650293 Fe2+ + 0.00756142 Fe3+ + 0.254849 L-Glutamine + 0.254849 L-Glutamate + 0.59329 Glycine + 0.208303 GTP + 47.0666 H2O + 0.0917461 L-Histidine + 0.281354 L-Isoleucine + 0.189029 Potassium + 0.436303 L-Leucine + 0.332324 L-Lysine + 0.148832 L-Methionine + 0.00840103 Magnesium + 0.000215957 5,10-Methylenetetrahydrofolate + 0.000669178 Mn2+ + 9.68419e-05 Menaquinol 8 + 0.00177318 Nicotinamide adenine dinucleotide + 0.000432883 Nicotinamide adenine dinucleotide phosphate + 0.179414 L-Phenylalanine + 0.214074 L-Proline + 0.000215957 Pyridoxal 5'-phosphate + 0.000215957 Riboflavin + 0.208977 L-Serine + 0.004201 Sulfate + 0.000215957 5,6,7,8-Tetrahydrofolate + 0.000215957 Thiamine diphosphate + 0.245675 L-Threonine + 0.0550478 L-Tryptophan + 0.133541 L-Tyrosine + 0.0968419 Undecaprenyl-diphospho-N-acetylmuramoyl-(N-acetylglucosamine)-L-ala-D-glu-meso-2,6-diaminopimeloyl-D-ala-D-ala + 0.139553 UTP + 0.409798 L-Valine + 0.000330231 Zinc => 52.2462 ADP + 52.2462 H+ + 52.242 Phosphate + 0.749462 Diphosphate